Coenzyme F420 biosynthesis in Ornithinicoccus hortensis

Class: Cofactor biosynthesis. Proteins placed by automatic annotation (unreviewed entries).

Member: phosphoenolpyruvate guanylyltransferase (EC 2.7.7.105). Genes: fbiD (FB467_1831, A0A542YRJ0)
  phosphoenolpyruvate + GTP + H(+) = enolpyruvoyl-2-diphospho-5'-guanosine + diphosphate [RHEA:30519]
